Lanosterol biosynthesis in Umbelopsis vinacea

Class: Terpene metabolism. Proteins placed by automatic annotation (unreviewed entries).

Sub-pathway: lanosterol from farnesyl diphosphate
Step 1 of 3: squalene synthase (EC 2.5.1.21). Genes: INT44_005826 (A0A8H7PZN7)
  2 (2E,6E)-farnesyl diphosphate + NADH + H(+) = squalene + 2 diphosphate + NAD(+) [RHEA:32299]
  2 (2E,6E)-farnesyl diphosphate + NADPH + H(+) = squalene + 2 diphosphate + NADP(+) [RHEA:32295]
Step 2 of 3: squalene monooxygenase (EC 1.14.14.17). Genes: INT44_000264 (A0A8H7PM79)
  squalene + reduced [NADPH--hemoprotein reductase] + O2 = (S)-2,3-epoxysqualene + oxidized [NADPH--hemoprotein reductase] + H2O + H(+) [RHEA:25282]
